(R,R)-butane-2,3-diol biosynthesis in Colletotrichum gloeosporioides

Class: Polyol metabolism. Proteins placed by automatic annotation (unreviewed entries).

Sub-pathway: (R,R)-butane-2,3-diol from pyruvate
Step 2 of 3: acetolactate decarboxylase (EC 4.1.1.5). Genes: GCG54_00000748 (A0A8H4FJI4)
  (2S)-2-acetolactate + H(+) = (R)-acetoin + CO2 [RHEA:21580]
